Type V secretion system in Scandinavium goeteborgense CCUG 66741

Genome GCF_003935895.2 (Gammaproteobacteria); 2 of 4 orthologous groups present.

- TamB, Autotransporter translocation and assembly protein TamB (COG2911): A8O29_RS00925 (WP_125353589.1, 580 aa), A8O29_RS20225 (WP_125354051.1, 1258 aa)
- EstA, Secreted esterase EstA, contains T5SS autotransporter beta-barrel domain (COG5571): A8O29_RS01500 (WP_125354365.1, 236 aa)
Not found in this genome: FhaC (COG2831), Hia (COG5295)
